Fatty acid beta-oxidation in Brucella neotomae 5K33

Class: Lipid metabolism. Proteins placed by automatic annotation (unreviewed entries).

Member: 3-hydroxyacyl-CoA dehydrogenase (EC 1.1.1.35). Genes: BANG_02183 (A0A7U8K5R6)
  a (3S)-3-hydroxyacyl-CoA + NAD(+) = a 3-oxoacyl-CoA + NADH + H(+) [RHEA:22432]
